Pathway: Integrated stress response (ISR) signaling pathway - Xylanimonas allomyrinae
KEGG pathway xyl04156
Organism: Xylanimonas allomyrinae (Prokaryotes > Bacteria > Actinomycetota > Xylanimonas)
Derived from the reference map by orthology, which does not show that the pathway is active here.
Only part of this genome's gene assignments is listed here.
Class: Cellular Processes > Cell growth and death

Genes:
- dnaK (ET495_14065): molecular chaperone DnaK [K04043]
- groL (ET495_10670): chaperonin GroEL [K04077; EC 5.6.1.7]
